FAD biosynthesis in Streptomyces jeddahensis

Class: Cofactor biosynthesis. Proteins placed by automatic annotation (unreviewed entries).

Sub-pathway: FAD from FMN
Step 1 of 1: FAD synthase (EC 2.7.7.2); riboflavin kinase (EC 2.7.1.26). Genes: ribF (STSP_66560, A0A177HIE7)
  FMN + ATP + H(+) = FAD + diphosphate [RHEA:17237]
  riboflavin + ATP = FMN + ADP + H(+) [RHEA:14357]
